Sulfur metabolism - Methylophilus sp. TWE2
KEGG pathway meu00920
Organism: Methylophilus sp. TWE2 (Prokaryotes > Bacteria > Betaproteobacteria > Methylophilus)
Genes are placed on KEGG's reference pathway by orthology. The organism may not use every step.
Class: Metabolism > Energy metabolism

[Reactions]
* Sulfate <=> Adenylyl sulfate. ATP + Sulfate <=> Diphosphate + Adenylyl sulfate (R00529, EC 2.7.7.4). Catalysed by sulfate adenylyltransferase subunit 1: ACJ67_05910; sulfate adenylyltransferase subunit 2: ACJ67_05915.
* 3'-Phosphoadenylyl sulfate => Sulfite. Thioredoxin + 3'-Phosphoadenylyl sulfate <=> Thioredoxin disulfide + Sulfite + Adenosine 3',5'-bisphosphate (R02021, EC 1.8.4.8). Catalysed by phosphoadenosine phosphosulfate reductase: ACJ67_05920.
* Sulfite <=> Hydrogen sulfide. Hydrogen sulfide + 3 NADP+ + 3 H2O <=> Sulfite + 3 NADPH + 3 H+ (R00858, EC 1.8.1.2). Catalysed by sulfite reductase (NADPH) hemoprotein beta-component: ACJ67_05930.
* L-Serine => O-Acetyl-L-serine. L-Serine + Acetyl-CoA <=> O-Acetyl-L-serine + CoA (R00586, EC 2.3.1.30). Catalysed by serine O-acetyltransferase: ACJ67_09315, ACJ67_09460.
* Thiosulfate => Sulfate. Thiosulfate + 5 H2O + 8 Ferricytochrome c <=> 2 Sulfate + 8 Ferrocytochrome c + 10 H+ (R10151). Catalysed by sulfur-oxidizing protein SoxY: ACJ67_13110, ACJ67_13270.
* Hydrogen sulfide => Sulfur. Hydrogen sulfide + 2 Ferricytochrome c <=> Sulfur + 2 Ferrocytochrome c + 2 H+ (R09499, EC 1.8.2.3). Catalysed by sulfide dehydrogenase [flavocytochrome c] flavoprotein chain: ACJ67_04765.
* O-Succinyl-L-homoserine + Hydrogen sulfide => Succinate + L-Homocysteine. O-Succinyl-L-homoserine + Hydrogen sulfide <=> L-Homocysteine + Succinate (R01288, EC 2.5.1.-). Catalysed by O-succinylhomoserine sulfhydrylase: ACJ67_08255.
* Hydrogen sulfide => Polysulfide. n Hydrogen sulfide + n Quinone <=> Polysulfide + n Hydroquinone (R10152, EC 1.8.5.4). Catalysed by sulfide:quinone oxidoreductase: ACJ67_09740.
* L-Homoserine => O-Succinyl-L-homoserine. Succinyl-CoA + L-Homoserine <=> CoA + O-Succinyl-L-homoserine (R01777, EC 2.3.1.46). Catalysed by homoserine O-acetyltransferase/O-succinyltransferase: metX (ACJ67_14165).
* Alkanesulfonate => Sulfite. Alkanesulfonate + Reduced FMN + Oxygen <=> Aldehyde + FMN + Sulfite + H2O (R07210, EC 1.14.14.5). Catalysed by FMN reductase: ACJ67_13785; alkanesulfonate monooxygenase: ACJ67_13810.
* Dimethyl sulfone => Methanesulfonic acid. Dimethyl sulfone + 2 Reduced FMN + 2 Oxygen <=> Methanesulfonic acid + Formaldehyde + 2 FMN + 2 H2O (R10203, EC 1.14.14.35). Catalysed by dimethylsulfone monooxygenase: ACJ67_13780.
* Methanesulfonic acid => Sulfite. Methanesulfonic acid + Reduced FMN + Oxygen <=> FMN + Sulfite + H2O + Formaldehyde (R10206, EC 1.14.14.34, 1.14.14.5). Catalysed by FMN reductase: ACJ67_13785; alkanesulfonate monooxygenase: ACJ67_13810.

[Other genes on the map]
* ACJ67_09455: thiosulfate transporter subunit [K02048]
* ACJ67_09495: ABC transporter permease [K23163]
* ACJ67_09445: sulfate transporter [K02046]
* cysW (ACJ67_09440): sulfate/thiosulfate transporter permease subunit [K02047]
* ACJ67_09435: sulfate ABC transporter ATP-binding protein [K02045; EC 7.3.2.3]
